A KEGG organism pathway
Organism: Oceanicaulis alexandrii (Prokaryotes > Bacteria > Alphaproteobacteria > Oceanicaulis)
Projected from a reference pathway through KEGG orthologs, so not all of it need apply to this organism.
Only part of this genome's gene assignments is listed here.

Interactions and regulation (reference wiring, genes placed by orthology)
  ABWI01_06160 [cheA] activates ABWI01_06145 [cheB] by phosphorylation.
  ABWI01_06145 [cheB] activates and inhibits ABWI01_13525 [mcp] by demethylation.
  ABWI01_13525 [mcp] activates ABWI01_06160 [cheA].
  ABWI01_06140 [cheR] activates and inhibits ABWI01_13525 [mcp] by methylation.
  The complex of fliM + fliG acts indirectly on motA.

Genes
  ABWI01_06140: protein-glutamate O-methyltransferase CheR [K00575; EC 2.1.1.80]
  fliG (ABWI01_05560): flagellar motor switch protein FliG [K02410]
  fliM (ABWI01_13400): flagellar motor switch protein FliM [K02416]
  motA (ABWI01_10695): chemotaxis protein MotA [K02556]
  ABWI01_13525: methyl-accepting chemotaxis protein [K03406]
  ABWI01_06160: chemotaxis protein CheA [K03407; EC 2.7.13.3]
  ABWI01_06145: chemotaxis response regulator protein-glutamate methylesterase [K03412; EC 3.1.1.61, 3.5.1.44]

This pathway is Bacterial chemotaxis - Oceanicaulis alexandrii.
KEGG pathway oax02030
Class: Cellular Processes > Cell motility
